AMP biosynthesis via salvage pathway in Myotis lucifugus

Class: Purine metabolism. Proteins placed by automatic annotation (unreviewed entries).

Sub-pathway: AMP from adenine
Step 1 of 1: adenine phosphoribosyltransferase (EC 2.4.2.7). Genes: APRT (G1NZM1)
  AMP + diphosphate = 5-phospho-alpha-D-ribose 1-diphosphate + adenine [RHEA:16609]

Sub-pathway: AMP from adenosine
Step 1 of 1: adenosine kinase (EC 2.7.1.20). Genes: ADK (G1P0S9)
  adenosine + ATP = AMP + ADP + H(+) [RHEA:20824]
